Organism: Zea mays
Source: MapMan bin assignment (MapMan store resource 537)

Genes assigned to this bin (1):
- LOC100285075 (ubiquitin-fold modifier 1)

MapMan bin: Protein homeostasis > ubiquitin-proteasome system > ubiquitin-fold protein conjugation > UFM conjugation > ubiquitin-fold protein (UFM)
Identifier: 19.2.2.6.1
Parent bin: Protein homeostasis > ubiquitin-proteasome system > ubiquitin-fold protein conjugation > UFM conjugation
